L-isoleucine biosynthesis in Geodermatophilus saharensis

Class: Amino-acid biosynthesis. Proteins placed by automatic annotation (unreviewed entries).

Sub-pathway: 2-oxobutanoate from L-threonine
Step 1 of 1: threonine ammonia-lyase (EC 4.3.1.19). Genes: ilvA (SAMN04488107_2484, A0A239ED53), SAMN04488107_2711 (A0A239EY65)
  L-threonine = 2-oxobutanoate + NH4(+) [RHEA:22108]

Sub-pathway: 2-oxobutanoate from pyruvate
Step 1 of 3: (R)-citramalate synthase (EC 2.3.3.21). Genes: SAMN04488107_0724 (A0A239AE74)
  pyruvate + acetyl-CoA + H2O = (3R)-citramalate + CoA + H(+) [RHEA:19045]

Sub-pathway: L-isoleucine from 2-oxobutanoate
Step 1 of 4: acetolactate synthase (EC 2.2.1.6). Genes: SAMN04488107_0716 (A0A239AD13), SAMN04488107_0717 (A0A239AD77)
  2 pyruvate + H(+) = (2S)-2-acetolactate + CO2 [RHEA:25249]
Step 2 of 4: ketol-acid reductoisomerase (NADP(+)) (EC 1.1.1.86); ketol-acid reductoisomerase [NAD(P)(+)] (EC 1.1.1.383). Genes: ilvC (SAMN04488107_0718, A0A239AD39)
  (2R)-2,3-dihydroxy-3-methylbutanoate + NADP(+) = (2S)-2-acetolactate + NADPH + H(+) [RHEA:22068]
  (2R,3R)-2,3-dihydroxy-3-methylpentanoate + NADP(+) = (S)-2-ethyl-2-hydroxy-3-oxobutanoate + NADPH + H(+) [RHEA:13493]
Step 3 of 4: dihydroxy-acid dehydratase (EC 4.2.1.9). Genes: ilvD (SAMN04488107_0713, A0A239AF08)
  (2R)-2,3-dihydroxy-3-methylbutanoate = 3-methyl-2-oxobutanoate + H2O [RHEA:24809]
  (2R,3R)-2,3-dihydroxy-3-methylpentanoate = (S)-3-methyl-2-oxopentanoate + H2O [RHEA:27694]
Step 4 of 4: branched-chain-amino-acid transaminase (EC 2.6.1.42). Genes: SAMN04488107_0841 (A0A239AKU0)
  L-leucine + 2-oxoglutarate = 4-methyl-2-oxopentanoate + L-glutamate [RHEA:18321]
  L-valine + 2-oxoglutarate = 3-methyl-2-oxobutanoate + L-glutamate [RHEA:24813]
  L-isoleucine + 2-oxoglutarate = (S)-3-methyl-2-oxopentanoate + L-glutamate [RHEA:24801]
